Arginine and proline metabolism in Pedobacter steynii DX4
Subsystem of EMBL GEMs Pedobacter steynii DX4, a genome-scale metabolic model of Pedobacter steynii DX4. It holds 22 reactions and 22 genes.
The model file names no subsystems; reactions are grouped by the subsystem or pathway that their identifiers have in BiGG, VMH, KEGG or MetaCyc, so a group may be only a fragment of its pathway.

- N-Acetyl-L-glutamate + ATP → N-Acetyl-L-glutamyl 5-phosphate + ADP in the cytosol. Acetylglutamate kinase (EC 2.7.2.8), encoded by WP_069378405.1.
- N-Acetyl-L-glutamate 5-semialdehyde + NADP+ + Phosphate ⇌ N-Acetyl-L-glutamyl 5-phosphate + H+ + NADPH in the cytosol. N-acetyl-g-glutamyl-phosphate reductase (EC 1.2.1.38), encoded by WP_069378402.1.
- N2-Acetyl-L-ornithine + 2-Oxoglutarate ⇌ N-Acetyl-L-glutamate 5-semialdehyde + L-Glutamate in the cytosol. Acetylornithine transaminase (EC 2.6.1.11), encoded by WP_069378403.1 or WP_069379823.1.
- ATP + L-Glutamate → ADP + L-Glutamate 5-phosphate in the cytosol. Glutamate 5-kinase (EC 2.7.2.11), encoded by WP_069380963.1.
- L-Glutamate 5-phosphate + H+ + NADPH → L-Glutamate 5-semialdehyde + NADP+ + Phosphate in the cytosol. Glutamate-5-semialdehyde dehydrogenase (EC 1.2.1.41), encoded by WP_069380964.1.
- L-Glutamate 5-semialdehyde → 1-Pyrroline-5-carboxylate + H+ + H2O in the cytosol. L-glutamate 5-semialdehyde dehydratase (spontaneous), spontaneous (no gene).
- 1-Pyrroline-5-carboxylate + 2 H2O + NAD+ → L-Glutamate + H+ + NADH in the cytosol. 1-pyrroline-5-carboxylate dehydrogenase (EC 1.5.1.12), encoded by WP_069378069.1 or WP_069379660.1.
- 1-Pyrroline-5-carboxylate + 2 H+ + NADPH → NADP+ + L-Proline in the cytosol. Pyrroline-5-carboxylate reductase (EC 1.5.1.2), encoded by WP_069378406.1.
- FAD + L-Proline → 1-Pyrroline-5-carboxylate + FADH2 + H+ in the cytosol. Proline dehydrogenase (EC 1.5.99.8), encoded by WP_069378069.1.
- 1-Pyrroline-5-carboxylate + 2 H+ + NADH → NAD+ + L-Proline in the cytosol. Pyrroline-5-carboxylate reductase(nadh) (EC 1.5.99.8), encoded by WP_069378406.1.
- 2 ATP + L-Glutamine + H2O + Bicarbonate → 2 ADP + Carbamoyl phosphate + L-Glutamate + 2 H+ + Phosphate in the cytosol. Carbamoyl-phosphate synthase (glutamine-hydrolysing) (EC 6.3.5.5), encoded by WP_069379254.1 or WP_069379713.1 or (WP_069379254.1 and WP_069379713.1).
- Carbamoyl phosphate + Ornithine ⇌ L-Citrulline + H+ + Phosphate in the cytosol. Ornithine carbamoyltransferase (EC 2.1.3.3), encoded by WP_069378404.1.
- L-Aspartate + ATP + L-Citrulline → AMP + N(omega)-(L-Arginino)succinate + H+ + Diphosphate in the cytosol. Argininosuccinate synthase (EC 6.3.4.5), encoded by WP_069378401.1 or WP_069378409.1.
- N(omega)-(L-Arginino)succinate ⇌ L-Arginine + Fumarate in the cytosol. Argininosuccinate lyase (EC 4.3.2.1), encoded by WP_069378409.1.
- L-Arginine + H+ → Agmatine + CO2 in the cytosol. Arginine decarboxylase (EC 4.1.1.19), encoded by WP_069380980.1.
- Agmatine + H2O → Putrescine + Urea in the cytosol. Agmatinase (EC 3.5.3.11), encoded by WP_069378329.1.
- 2-Oxoglutarate + Putrescine → 4-Aminobutanal + L-Glutamate in the cytosol. Putrescine Transaminase (EC 2.6.1.82), encoded by WP_069379823.1.
- 4-Aminobutanal + H2O + NAD+ → 4-Aminobutanoate + 2 H+ + NADH in the cytosol. Aminobutyraldehyde dehydrogenase (EC 1.2.1.3), encoded by WP_069378338.1.
- 4-Aminobutanoate + 2-Oxoglutarate → L-Glutamate + Succinic semialdehyde in the cytosol. 4-aminobutyrate transaminase (EC 2.6.1.19), encoded by WP_069378991.1 or WP_069379823.1 or WP_083251957.1.
- H2O + NAD+ + Succinic semialdehyde → 2 H+ + NADH + Succinate in the cytosol. Succinate-semialdehyde dehydrogenase (NAD) (EC 1.2.1.24), encoded by WP_069377709.1 or WP_069377904.1 or WP_069380949.1.
- H2O + NADP+ + Succinic semialdehyde → 2 H+ + NADPH + Succinate in the cytosol. Succinate-semialdehyde dehydrogenase (NADP) (EC 1.2.1.79), encoded by WP_069377709.1 or WP_069377904.1 or WP_069378069.1 or WP_069380949.1.
- 2-Oxoglutarate + Ornithine → L-Glutamate + L-Glutamate 5-semialdehyde in the cytosol. Ornithine transaminase (EC 2.6.1.13), encoded by WP_069379823.1.